Pathway: Carbon fixation in photosynthetic organisms - Thiomonas arsenitoxydans
KEGG pathway thi00710
Organism: Thiomonas arsenitoxydans (Prokaryotes > Bacteria > Betaproteobacteria > Thiomonas)
Projected from a reference pathway through KEGG orthologs, so not all of it need apply to this organism.
Class: Metabolism > Energy metabolism

## Reductive pentose phosphate cycle (Calvin cycle) (module M00165, complete in this genome)
(1) CO2 + D-Ribulose 1,5-bisphosphate => 3-Phospho-D-glycerate. D-Ribulose 1,5-bisphosphate + CO2 + H2O <=> 2 3-Phospho-D-glycerate (R00024, EC 4.1.1.39). Catalysed by ribulose-bisphosphate carboxylase large chain: rbcL (THI_0135), cbbM (THI_2041); ribulose-bisphosphate carboxylase small chain: cbbS (THI_0136).
(2) 3-Phospho-D-glycerate => 3-Phospho-D-glyceroyl phosphate. ATP + 3-Phospho-D-glycerate <=> ADP + 3-Phospho-D-glyceroyl phosphate (R01512, EC 2.7.2.3). Catalysed by phosphoglycerate kinase: cbbKP (THI_0163).
(3) 3-Phospho-D-glyceroyl phosphate => D-Glyceraldehyde 3-phosphate. D-Glyceraldehyde 3-phosphate + Orthophosphate + NAD+ <=> 3-Phospho-D-glyceroyl phosphate + NADH + H+ (R01061, EC 1.2.1.12). Catalysed by glyceraldehyde 3-phosphate dehydrogenase (phosphorylating): cbbG (THI_0162).
(4) D-Glyceraldehyde 3-phosphate <=> Glycerone phosphate (R01015, EC 5.3.1.1). Catalysed by triosephosphate isomerase (TIM): tpiA (THI_2642).
(5) D-Glyceraldehyde 3-phosphate + Glycerone phosphate => D-Fructose 1,6-bisphosphate. D-Fructose 1,6-bisphosphate <=> Glycerone phosphate + D-Glyceraldehyde 3-phosphate (R01068, EC 4.1.2.13). Catalysed by fructose-bisphosphate aldolase, class II: cbbA1 (THI_0164).
(6) D-Fructose 1,6-bisphosphate => D-Fructose 6-phosphate. D-Fructose 1,6-bisphosphate + H2O <=> D-Fructose 6-phosphate + Orthophosphate (R00762, EC 3.1.3.11). Catalysed by fructose-1,6-bisphosphatase I / sedoheptulose-1,7-bisphosphatase: cbbFC1 (THI_0158); fructose-1,6-bisphosphatase I: cbbFC2 (THI_2216).
(7) D-Fructose 6-phosphate + D-Glyceraldehyde 3-phosphate <=> D-Erythrose 4-phosphate + D-Xylulose 5-phosphate (R01067, EC 2.2.1.1). Catalysed by transketolase: cbbT (THI_0160).
(8) D-Erythrose 4-phosphate + Glycerone phosphate => Sedoheptulose 1,7-bisphosphate. Sedoheptulose 1,7-bisphosphate <=> Glycerone phosphate + D-Erythrose 4-phosphate (R01829, EC 4.1.2.13). Catalysed by fructose-bisphosphate aldolase, class II: cbbA1.
(9) From the product of step 7: D-Erythrose 4-phosphate + D-Fructose 6-phosphate => Sedoheptulose 7-phosphate + D-Glyceraldehyde 3-phosphate. Sedoheptulose 7-phosphate + D-Glyceraldehyde 3-phosphate <=> D-Erythrose 4-phosphate + D-Fructose 6-phosphate (R08575, EC 2.2.1.2). Catalysed by transaldolase: talB (THI_0154).
(10) From the product of step 8: Sedoheptulose 1,7-bisphosphate => Sedoheptulose 7-phosphate. Sedoheptulose 1,7-bisphosphate + H2O <=> Sedoheptulose 7-phosphate + Orthophosphate (R01845, EC 3.1.3.11, 3.1.3.37). Catalysed by fructose-1,6-bisphosphatase I / sedoheptulose-1,7-bisphosphatase: cbbFC1.
(11) Sedoheptulose 7-phosphate + D-Glyceraldehyde 3-phosphate <=> D-Ribose 5-phosphate + D-Xylulose 5-phosphate (R01641, EC 2.2.1.1). Catalysed by transketolase: cbbT.
(12) D-Ribose 5-phosphate <=> D-Ribulose 5-phosphate (R01056, EC 5.3.1.6). Catalysed by ribose 5-phosphate isomerase A: rpiA (THI_2687).
(13) From the product of step 11: D-Xylulose 5-phosphate => D-Ribulose 5-phosphate. D-Ribulose 5-phosphate <=> D-Xylulose 5-phosphate (R01529, EC 5.1.3.1). Catalysed by ribulose-phosphate 3-epimerase: rpe (THI_3736).
(14) D-Ribulose 5-phosphate => D-Ribulose 1,5-bisphosphate. ATP + D-Ribulose 5-phosphate <=> ADP + D-Ribulose 1,5-bisphosphate (R01523, EC 2.7.1.19). Catalysed by phosphoribulokinase: cbbP (THI_0159).

## CAM (Crassulacean acid metabolism), dark (module M00168, complete in this genome)
(1) Phosphoenolpyruvate + CO2 => Oxaloacetate. Orthophosphate + Oxaloacetate <=> H2O + Phosphoenolpyruvate + CO2 (R00345, EC 4.1.1.31). Catalysed by phosphoenolpyruvate carboxylase: ppc (THI_2269).
(2) Oxaloacetate => (S)-Malate. (S)-Malate + NAD+ <=> Oxaloacetate + NADH + H+ (R00342, EC 1.1.1.37). Catalysed by malate dehydrogenase: mdh (THI_2717).

## Further reactions
* (S)-Malate <=> Pyruvate + CO2. (S)-Malate + NADP+ <=> Pyruvate + CO2 + NADPH + H+ (R00216, EC 1.1.1.40). Catalysed by malate dehydrogenase (oxaloacetate-decarboxylating)(NADP+): maeB (THI_0115).

## Modules complete in this genome
* CAM (Crassulacean acid metabolism), dark (M00168)
* Reductive pentose phosphate cycle (Calvin cycle) (M00165)
